IMP biosynthesis via de novo pathway in Kroppenstedtia eburnea

Class: Purine metabolism. Proteins placed by automatic annotation (unreviewed entries).

Sub-pathway: IMP from 5-formamido-1-(5-phospho-D-ribosyl)imidazole-4-carboxamide
Step 1 of 1: IMP cyclohydrolase (EC 3.5.4.10); phosphoribosylaminoimidazolecarboxamide formyltransferase (EC 2.1.2.3). Genes: purH (SAMN05421790_10914, A0A1N7NHV5)
  IMP + H2O = 5-formamido-1-(5-phospho-D-ribosyl)imidazole-4-carboxamide [RHEA:18445]
  (6R)-10-formyltetrahydrofolate + 5-amino-1-(5-phospho-beta-D-ribosyl)imidazole-4-carboxamide = 5-formamido-1-(5-phospho-D-ribosyl)imidazole-4-carboxamide + (6S)-5,6,7,8-tetrahydrofolate [RHEA:22192]

Sub-pathway: N(1)-(5-phospho-D-ribosyl)glycinamide from 5-phospho-alpha-D-ribose 1-diphosphate
Step 1 of 2: amidophosphoribosyltransferase (EC 2.4.2.14). Genes: purF (SAMN05421790_10911, A0A1N7NHL6)
  5-phospho-beta-D-ribosylamine + L-glutamate + diphosphate = 5-phospho-alpha-D-ribose 1-diphosphate + L-glutamine + H2O [RHEA:14905]
Step 2 of 2: phosphoribosylamine--glycine ligase (EC 6.3.4.13). Genes: purD (SAMN05421790_10916, A0A1N7NI56)
  5-phospho-beta-D-ribosylamine + glycine + ATP = N(1)-(5-phospho-beta-D-ribosyl)glycinamide + ADP + phosphate + H(+) [RHEA:17453]

Sub-pathway: N(2)-formyl-N(1)-(5-phospho-D-ribosyl)glycinamide from N(1)-(5-phospho-D-ribosyl)glycinamide (10-formyl THF route)
Step 1 of 1: phosphoribosylglycinamide formyltransferase 1 (EC 2.1.2.2). Genes: purN (SAMN05421790_10913, A0A1N7NID7)
  N(1)-(5-phospho-beta-D-ribosyl)glycinamide + (6R)-10-formyltetrahydrofolate = N(2)-formyl-N(1)-(5-phospho-beta-D-ribosyl)glycinamide + (6S)-5,6,7,8-tetrahydrofolate + H(+) [RHEA:15053]

Sub-pathway: 5-amino-1-(5-phospho-D-ribosyl)imidazole from N(2)-formyl-N(1)-(5-phospho-D-ribosyl)glycinamide
Step 1 of 2: phosphoribosylformylglycinamidine synthase (EC 6.3.5.3). Genes: purS (SAMN05421790_1098, A0A1N7NHS2), purL (SAMN05421790_10910, A0A1N7NHU1)
  N(2)-formyl-N(1)-(5-phospho-beta-D-ribosyl)glycinamide + L-glutamine + ATP + H2O = 2-formamido-N(1)-(5-O-phospho-beta-D-ribosyl)acetamidine + L-glutamate + ADP + phosphate + H(+) [RHEA:17129]
Step 1 of 2: phosphoribosylformylglycinamidine synthase (EC 6.3.5.3); glutaminase (EC 3.5.1.2). Genes: purQ (SAMN05421790_1099, A0A1N7NI69)
  N(2)-formyl-N(1)-(5-phospho-beta-D-ribosyl)glycinamide + L-glutamine + ATP + H2O = 2-formamido-N(1)-(5-O-phospho-beta-D-ribosyl)acetamidine + L-glutamate + ADP + phosphate + H(+) [RHEA:17129]
  L-glutamine + H2O = L-glutamate + NH4(+) [RHEA:15889]
Step 2 of 2: phosphoribosylformylglycinamidine cyclo-ligase (EC 6.3.3.1). Genes: purM (SAMN05421790_10912, A0A1N7NI47)
  2-formamido-N(1)-(5-O-phospho-beta-D-ribosyl)acetamidine + ATP = 5-amino-1-(5-phospho-beta-D-ribosyl)imidazole + ADP + phosphate + H(+) [RHEA:23032]

Sub-pathway: 5-amino-1-(5-phospho-D-ribosyl)imidazole-4-carboxylate from 5-amino-1-(5-phospho-D-ribosyl)imidazole (N5-CAIR route)
Step 1 of 2: 5-(carboxyamino)imidazole ribonucleotide synthase (EC 6.3.4.18). Genes: purK (SAMN05421790_1095, A0A1N7NHY7)
  5-amino-1-(5-phospho-beta-D-ribosyl)imidazole + hydrogencarbonate + ATP = 5-carboxyamino-1-(5-phospho-D-ribosyl)imidazole + ADP + phosphate + 2 H(+) [RHEA:19317]
Step 2 of 2: 5-(carboxyamino)imidazole ribonucleotide mutase (EC 5.4.99.18). Genes: purE (SAMN05421790_1094, A0A1N7NH89)
  5-carboxyamino-1-(5-phospho-D-ribosyl)imidazole + H(+) = 5-amino-1-(5-phospho-D-ribosyl)imidazole-4-carboxylate [RHEA:13193]

Sub-pathway: 5-amino-1-(5-phospho-D-ribosyl)imidazole-4-carboxamide from 5-amino-1-(5-phospho-D-ribosyl)imidazole-4-carboxylate
Step 1 of 2: phosphoribosylaminoimidazolesuccinocarboxamide synthase (EC 6.3.2.6). Genes: purC (SAMN05421790_1097, A0A1N7NHV1)
  5-amino-1-(5-phospho-D-ribosyl)imidazole-4-carboxylate + L-aspartate + ATP = (2S)-2-[5-amino-1-(5-phospho-beta-D-ribosyl)imidazole-4-carboxamido]succinate + ADP + phosphate + 2 H(+) [RHEA:22628]
Step 2 of 2: adenylosuccinate lyase (EC 4.3.2.2). Genes: SAMN05421790_1096 (A0A1N7NHC8)
  N(6)-(1,2-dicarboxyethyl)-AMP = fumarate + AMP [RHEA:16853]
  (2S)-2-[5-amino-1-(5-phospho-beta-D-ribosyl)imidazole-4-carboxamido]succinate = 5-amino-1-(5-phospho-beta-D-ribosyl)imidazole-4-carboxamide + fumarate [RHEA:23920]
